MapMan bin: Protein homeostasis > protein quality control > mitochondrial Hsp70 chaperone system > co-chaperone (Hsp40)
Species: Lotus japonicus
Database: MapMan bin assignment (PLAZA 5.0)
Identifier: 19.1.3.2
Parent bin: Protein homeostasis > protein quality control > mitochondrial Hsp70 chaperone system

Genes assigned to this bin (3):
- Lj1g0018482
- Lj3g0011204
- Lj3g0008595
